One subsystem of phaeogem Undaria pinnatifida, a genome-scale metabolic model of Undaria pinnatifida: 19 reactions and 60 genes.

1. 3-oxo-meristoyl-[acyl-carrier protein] reductase
   a 3-oxotetradecanoyl-[acp] + NADPH + H+ -> a (3R)-3-hydroxytetradecanoyl-[acp] + NADP+  (cytosol)
   Genes: (UNPIN0238CG0120) or (UNPIN0161CG0250) or (UNPIN0001CG0840) or (UNPIN0219CG0160) or (UNPIN0030CG0120) or (UNPIN0001CG0270) or (UNPIN0240CG0070 and UNPIN0001CG0270) or (UNPIN1040CG0070) or (UNPIN1019CG0010)

2. (3R)-3-Hydroxypalmitoyl-[acyl-carrier-protein] hydro-lyase
   a (3R)-3-hydroxytetradecanoyl-[acp] -> a (2E)-tetradec-2-enoyl-[acp] + H2O  (cytosol)
   Genes: (predicted_M_clavaeformis_F_contig3994_12429_1_vs_LG29) or (predicted_Ecto_sp13_S_contig3262_11029_1_vs_LG29) or (predicted_H_paniculata_contig8360_16377_1_vs_LG29) or (predicted_E_fasciculatus_M_contig39_11955_1_vs_LG29) or (predicted_Ecto_sp5_F_contig3671_9235_1_vs_LG29) or (predicted_D_dudresnayi_contig2173_9308_1_vs_LG29) or (predicted_F_serratus_M_contig326_10484_1_vs_LG29) or (predicted_E_crouaniorum_2c_M_contig34_10417_1_vs_LG29) or (predicted_SJ10275_vs_LG29) or (predicted_S_ischiensis_contig25_7880_1_vs_LG29) or (predicted_Ecto_sp6_S_contig16_4422_1_vs_LG29) or (predicted_EsuBft501_10_vs_LG29) or (predicted_S_latissima_F_contig394_11017_1_vs_LG29) or (predicted_Ecto_sp1_M_contig1540_3030_1_vs_LG29) or (predicted_S_dermatodea_contig8712_16854_1_vs_LG29) or (predicted_Ecto_sp3_F_contig2813_8382_1_vs_LG29) or (predicted_Ec_06_001380_1_vs_LG29) or (predicted_Ecto_sp9_F_contig2858_7908_1_vs_LG29) or (predicted_gene_593772_vs_LG29) or (predicted_C_linearis_contig114_1592_1_vs_LG29) or (predicted_C_okamuranus_09342_vs_LG29) or (predicted_D_dichotoma_M_contig1250_1968_1_vs_LG29) or (predicted_gene_172783_vs_LG29) or (predicted_S_promiscuus_M_contig3_9452_1_vs_LG29) or (predicted_C_tenellus_contig148_3_1_vs_LG29) or (predicted_A_nodosum_M_contig69_70_1_vs_LG29) or (predicted_P_littoralis_Contig116_20_1_vs_LG29) or (predicted_S_fusiforme_g2674_t1_vs_LG29) or (predicted_Ecto_sp2_M_contig587_12598_1_vs_LG29)

3. trans tetradec-2-enoyl-[acp] reductase
   a (2E)-tetradec-2-enoyl-[acp] + NADH + H+ -> a myristoyl-[acp] + NAD+  (cytosol)
   Genes: (UNPIN0585CG0030) or (UNPIN0297CG0150) or (UNPIN0297CG0160 and UNPIN0297CG0150)

4. 3-oxo-palmitoyl-[acyl-carrier protein] synthase
   a myristoyl-[acp] + a malonyl-[acp] + H+ -> a 3-oxohexadecanoyl-[acp] + CO2 + a soluble [acyl-carrier protein]  (cytosol)
   Genes: (UNPIN0213CG0010) or (UNPIN0010CG0380) or (UNPIN0307CG0040) or (UNPIN0010CG0380 and UNPIN0213CG0010)

5. 3-oxo-palmitoyl-[acyl-carrier protein] reductase
   a 3-oxohexadecanoyl-[acp] + NADPH + H+ -> a (3R)-3-hydroxyhexadecanoyl-[acp] + NADP+  (cytosol)
   Genes: (UNPIN0001CG0840) or (UNPIN0161CG0250) or (UNPIN0219CG0160) or (UNPIN0030CG0120) or (UNPIN0001CG0270) or (UNPIN0240CG0070 and UNPIN0001CG0270) or (UNPIN1040CG0070)

6. (3R)-3-hydroxypalmitoyl-[acyl-carrier protein] hydro-lyase (hexadec-2-enoyl-[acyl-carrier protein]-forming)
   a (3R)-3-hydroxyhexadecanoyl-[acp] -> H2O + a (2E)-hexadec-2-enoyl-[acp]  (cytosol)
   Genes: (predicted_M_clavaeformis_F_contig3994_12429_1_vs_LG29) or (predicted_Ecto_sp13_S_contig3262_11029_1_vs_LG29) or (predicted_H_paniculata_contig8360_16377_1_vs_LG29) or (predicted_E_fasciculatus_M_contig39_11955_1_vs_LG29) or (predicted_Ecto_sp5_F_contig3671_9235_1_vs_LG29) or (predicted_D_dudresnayi_contig2173_9308_1_vs_LG29) or (predicted_F_serratus_M_contig326_10484_1_vs_LG29) or (predicted_E_crouaniorum_2c_M_contig34_10417_1_vs_LG29) or (predicted_S_ischiensis_contig25_7880_1_vs_LG29) or (predicted_Ecto_sp6_S_contig16_4422_1_vs_LG29) or (predicted_S_latissima_F_contig394_11017_1_vs_LG29) or (predicted_Ecto_sp1_M_contig1540_3030_1_vs_LG29) or (predicted_S_dermatodea_contig8712_16854_1_vs_LG29) or (predicted_Ecto_sp3_F_contig2813_8382_1_vs_LG29) or (predicted_Ec_06_001380_1_vs_LG29) or (predicted_Ecto_sp9_F_contig2858_7908_1_vs_LG29) or (predicted_gene_593772_vs_LG29) or (predicted_C_linearis_contig114_1592_1_vs_LG29) or (predicted_D_dichotoma_M_contig1250_1968_1_vs_LG29) or (predicted_gene_172783_vs_LG29) or (predicted_S_promiscuus_M_contig3_9452_1_vs_LG29) or (predicted_C_tenellus_contig148_3_1_vs_LG29) or (predicted_A_nodosum_M_contig69_70_1_vs_LG29) or (predicted_P_littoralis_Contig116_20_1_vs_LG29) or (predicted_S_fusiforme_g2674_t1_vs_LG29)

7. trans hexadecenoyl-[acp] reductase
   a (2E)-hexadec-2-enoyl-[acp] + NADH + H+ -> a palmitoyl-[acp] + NAD+  (cytosol)
   Genes: (UNPIN0585CG0030) or (UNPIN0297CG0150) or (UNPIN0297CG0160 and UNPIN0297CG0150)

8. 3-oxo-stearoyl-[acyl-carrier protein] synthase
   a palmitoyl-[acp] + a malonyl-[acp] + H+ -> a 3-oxooctadecanoyl-[acp] + CO2 + a soluble [acyl-carrier protein]  (cytosol)
   Genes: UNPIN0307CG0040

9. 3-oxo-stearoyl-[acyl-carrier protein] reductase
   H+ + a 3-oxooctadecanoyl-[acp] + NADPH -> a (3R)-3-hydroxyoctadecanoyl-[acp] + NADP+  (cytosol)
   Genes: (UNPIN0161CG0250) or (UNPIN0219CG0160) or (UNPIN0001CG0270) or (UNPIN0030CG0120) or (UNPIN0001CG0840) or (UNPIN0240CG0070 and UNPIN0001CG0270) or (UNPIN1040CG0070)

10. 3-hydroxystearoyl-[acyl-carrier protein] dehydratase
   a (3R)-3-hydroxyoctadecanoyl-[acp] -> a (2E)-octadec-2-enoyl-[acp] + H2O  (cytosol)
   Genes: (predicted_M_clavaeformis_F_contig3994_12429_1_vs_LG29) or (predicted_Ecto_sp13_S_contig3262_11029_1_vs_LG29) or (predicted_H_paniculata_contig8360_16377_1_vs_LG29) or (predicted_E_fasciculatus_M_contig39_11955_1_vs_LG29) or (predicted_Ecto_sp5_F_contig3671_9235_1_vs_LG29) or (predicted_D_dudresnayi_contig2173_9308_1_vs_LG29) or (predicted_F_serratus_M_contig326_10484_1_vs_LG29) or (predicted_E_crouaniorum_2c_M_contig34_10417_1_vs_LG29) or (predicted_S_ischiensis_contig25_7880_1_vs_LG29) or (predicted_Ecto_sp6_S_contig16_4422_1_vs_LG29) or (predicted_S_latissima_F_contig394_11017_1_vs_LG29) or (predicted_Ecto_sp1_M_contig1540_3030_1_vs_LG29) or (predicted_S_dermatodea_contig8712_16854_1_vs_LG29) or (predicted_Ecto_sp3_F_contig2813_8382_1_vs_LG29) or (predicted_Ec_06_001380_1_vs_LG29) or (predicted_Ecto_sp9_F_contig2858_7908_1_vs_LG29) or (predicted_gene_593772_vs_LG29) or (predicted_C_linearis_contig114_1592_1_vs_LG29) or (predicted_D_dichotoma_M_contig1250_1968_1_vs_LG29) or (predicted_gene_172783_vs_LG29) or (predicted_S_promiscuus_M_contig3_9452_1_vs_LG29) or (predicted_C_tenellus_contig148_3_1_vs_LG29) or (predicted_A_nodosum_M_contig69_70_1_vs_LG29) or (predicted_P_littoralis_Contig116_20_1_vs_LG29) or (predicted_S_fusiforme_g2674_t1_vs_LG29)

11. trans-octadec-2-enoyl-[acyl-carrier-protein] reductase
   a (2E)-octadec-2-enoyl-[acp] + NADH + H+ -> a stearoyl-[acp] + NAD+  (cytosol)
   Genes: UNPIN0297CG0150

12. 6-O-mycolyl-trehalose-6-phosphatase
   6-O-α-mycolyl-trehalose 6-phosphate + H2O -> α, α'-trehalose 6-α-mycolate + phosphate  (cytosol)
   Genes: (UNPIN0062CG0270 and UNPIN0048CG0230) or (UNPIN0509CG0030) or (UNPIN1165CG0030) or (UNPIN0901CG0080) or (UNPIN0062CG0270) or (UNPIN0006CG0530) or (UNPIN0048CG0230) or (UNPIN2021CG0010) or (UNPIN0188CG0230) or (UNPIN0066CG0330) or (UNPIN0066CG0320)

13. 6-O-cis-methoxy-mycolyl-trehalose-6-phosphatase
   6-O-cis-methoxy-mycolyl-trehalose 6-phosphate + H2O -> trehalose-cis-methoxy-mono-mycolate + phosphate  (cytosol)
   Genes: (UNPIN0048CG0230) or (UNPIN0006CG0530) or (UNPIN0062CG0270) or (UNPIN1165CG0030) or (UNPIN0509CG0030) or (UNPIN2021CG0010) or (UNPIN0188CG0230) or (UNPIN0066CG0320) or (UNPIN0901CG0080) or (UNPIN0066CG0330) or (UNPIN0062CG0270 and UNPIN0048CG0230)

14. 6-O-trans-methoxy-mycolyl-trehalose-6-phosphatase
   6-O-trans-methoxy-mycolyl-trehalose 6-phosphate + H2O -> trehalose-trans-methoxy-mono-mycolate + phosphate  (cytosol)
   Genes: (UNPIN0062CG0270) or (UNPIN0048CG0230) or (UNPIN1165CG0030) or (UNPIN0006CG0530) or (UNPIN0509CG0030) or (UNPIN2021CG0010) or (UNPIN0188CG0230) or (UNPIN0066CG0320) or (UNPIN0901CG0080) or (UNPIN0066CG0330) or (UNPIN0062CG0270 and UNPIN0048CG0230)

15. 6-O-cis-keto-mycolyl-trehalose-6-phosphatase
   6-O-cis-keto-mycolyl-trehalose 6-phosphate + H2O -> trehalose-cis-keto-mono-mycolate + phosphate  (cytosol)
   Genes: (UNPIN2021CG0010) or (UNPIN0509CG0030) or (UNPIN0188CG0230) or (UNPIN1165CG0030) or (UNPIN0066CG0320) or (UNPIN0066CG0330) or (UNPIN0048CG0230) or (UNPIN0062CG0270) or (UNPIN0006CG0530) or (UNPIN0901CG0080) or (UNPIN0062CG0270 and UNPIN0048CG0230)

16. 6-O-trans-keto-mycolyl-trehalose-6-phosphatase
   6-O-trans-keto-mycolyl-trehalose 6-phosphate + H2O -> trehalose-trans-keto-mono-mycolate + phosphate  (cytosol)
   Genes: (UNPIN0509CG0030) or (UNPIN1165CG0030) or (UNPIN0901CG0080) or (UNPIN0062CG0270) or (UNPIN0006CG0530) or (UNPIN0062CG0270 and UNPIN0048CG0230) or (UNPIN0048CG0230) or (UNPIN2021CG0010) or (UNPIN0188CG0230) or (UNPIN0066CG0330) or (UNPIN0066CG0320)

17. cis-cyclopropane-Δ19-37-hydroxy-38-methyl-C57:1-[acp] synthase
   S-adenosyl-L-methionine + a cis-delta19-37-methoxy-38-methyl-C57:1-[acp] -> a cis-methoxy-C59-meroacyl-[acp] + S-adenosyl-L-homocysteine + H+  (cytosol)
   Genes: UNPIN0492CG0050

18. cis-Δ21-39-hydroxy-40-methyl-C59:1-[acp] reductase
   S-adenosyl-L-methionine + a cis-delta21-39-oxo-40-methyl-C59:1-[acp] -> a cis-keto-C60-meroacyl-[acp] + S-adenosyl-L-homocysteine + H+  (cytosol)
   Genes: UNPIN0492CG0050

19. cerotoyl-CoA carboxylase
   ATP + cerotoyl-CoA + hydrogencarbonate -> 2-carboxycerotoyl-CoA + ADP + phosphate + H+  (cytosol)
   Genes: (UNPIN0129CG0260) or (UNPIN0050CG0490) or (UNPIN2678CG0030 and UNPIN0050CG0490) or (UNPIN0204CG0130) or (UNPIN0035CG0180)

Subsystem: mycolate biosynthesis